A KEGG organism pathway
Organism: Achromobacter xylosoxidans A8 (Prokaryotes > Bacteria > Betaproteobacteria > Achromobacter)
The steps and any description are KEGG's general ones. This genome's genes are matched to them by orthology.

## Genes
  dnaQ (AXYL_00704): DNA polymerase III, epsilon subunit [K02342; EC 2.7.7.7]
  AXYL_04845: exonuclease family protein [K02342; EC 2.7.7.7]
  dnaE1 (AXYL_02008): DNA polymerase III, alpha subunit 1 [K02337; EC 2.7.7.7]
  dnaX (AXYL_05002): DNA polymerase III, subunits gamma and tau [K02343; EC 2.7.7.7]
  holB (AXYL_02838): DNA polymerase III, delta' subunit [K02341; EC 2.7.7.7]
  holA (AXYL_04819): DNA polymerase III, delta subunit [K02340; EC 2.7.7.7]
  holC (AXYL_01568): DNA polymerase III, chi subunit [K02339; EC 2.7.7.7]
  dnaN (AXYL_00002): DNA polymerase III, beta subunit [K02338; EC 2.7.7.7]
  dnaB (AXYL_01842): replicative DNA helicase [K02314; EC 5.6.2.3]
  dnaG1 (AXYL_02187): DNA primase 1 [K02316; EC 2.7.7.101]
  dnaG2 (AXYL_06885): DNA primase 2 [K02316; EC 2.7.7.101]
  AXYL_01057: single-strand binding family protein [K03111]
  ssb1 (AXYL_06367): single-stranded DNA-binding protein 1 [K03111]
  ssb2 (AXYL_06534): single-stranded DNA-binding protein 2 [K03111]
  rnhA (AXYL_00701): RNAse H [K03469; EC 3.1.26.4]
  rnhB (AXYL_02815): ribonuclease HII [K03470; EC 3.1.26.4]
  polA (AXYL_01805): DNA polymerase I [K02335; EC 2.7.7.7]
  ligA (AXYL_01488): DNA ligase, NAD-dependent [K01972; EC 6.5.1.2]

This pathway is DNA replication - Achromobacter xylosoxidans A8.
KEGG pathway axy03030
Class: Genetic Information Processing > Replication and repair
